One subsystem of EMBL GEMs Lihuaxuella thermophila DSM 46701, a genome-scale metabolic model of Lihuaxuella thermophila DSM 46701: 3 reactions and 3 genes.
The model file names no subsystems; reactions are grouped by the subsystem or pathway that their identifiers have in BiGG, VMH, KEGG or MetaCyc, so a group may be only a fragment of its pathway.

- D-Fructose 1-phosphate <=> Dihydroxyacetone phosphate + D-Glyceraldehyde in the cytosol. D Fructose 1 phosphate D glyceraldehyde 3 phosphate lyase (EC 4.1.2.13), encoded by WP_089967703.1.
- GTP + H+ + D-Mannose 1-phosphate => GDP-D-mannose + Diphosphate in the cytosol. Mannose 1 phosphate guanylyltransferase (EC 2.7.7.13), encoded by WP_089969319.1.
- Nicotinamide adenine dinucleotide + D-Sorbitol => D-Fructose + H+ + Nicotinamide adenine dinucleotide - reduced in the cytosol. D sorbitol dehydrogenase  D fructose producing (EC 1.1.1.15), encoded by WP_089969413.1.

Genes: WP_089967703.1, WP_089969319.1, WP_089969413.1

Subsystem: Fructose and mannose metabolism